# Fructose and mannose metabolism - Cellulomonas chengniuliangii
KEGG pathway cche00051
Organism: Cellulomonas chengniuliangii (Prokaryotes > Bacteria > Actinomycetota > Cellulomonas)
The steps and any description are KEGG's general ones. This genome's genes are matched to them by orthology.
Class: Metabolism > Carbohydrate metabolism

GDP-Man biosynthesis, Fru-6P => GDP-Man (module M01000, complete in this genome)
Step 1: D-Fructose 6-phosphate <=> D-Mannose 6-phosphate. D-Mannose 6-phosphate <=> D-Fructose 6-phosphate (R00772, EC 5.3.1.8). Catalysed by mannose-6-phosphate isomerase: manA (NP064_11940).
Step 2: D-Mannose 6-phosphate <=> D-Mannose 1-phosphate (R01818, EC 5.4.2.8). Catalysed by phosphomannomutase: NP064_04605, NP064_11860.
Step 3: D-Mannose 1-phosphate => GDP-mannose. GTP + D-Mannose 1-phosphate <=> Diphosphate + GDP-mannose (R00885, EC 2.7.7.13). Catalysed by mannose-1-phosphate guanylyltransferase: NP064_04540.

Further reactions
- GDP-mannose => GDP-4-dehydro-6-deoxy-D-mannose. GDP-mannose <=> GDP-4-dehydro-6-deoxy-D-mannose + H2O (R00888, EC 4.2.1.47). Catalysed by GDPmannose 4,6-dehydratase: NP064_12020, gmd (NP064_12025).
- D-Fructose => D-Fructose 6-phosphate. ATP + D-Fructose <=> ADP + D-Fructose 6-phosphate (R00760, EC 2.7.1.4). Catalysed by fructokinase: NP064_04300, NP064_07325.
- D-Fructose 6-phosphate => D-Fructose 1,6-bisphosphate. ATP + D-Fructose 6-phosphate <=> ADP + D-Fructose 1,6-bisphosphate (R00756, EC 2.7.1.11). Catalysed by ATP-dependent phosphofructokinase / diphosphate-dependent phosphofructokinase: NP064_07050.
- D-Fructose 6-phosphate <=> D-Fructose 1,6-bisphosphate. Diphosphate + D-Fructose 6-phosphate <=> Orthophosphate + D-Fructose 1,6-bisphosphate (R00764, EC 2.7.1.90). Catalysed by diphosphate-dependent phosphofructokinase: NP064_08860; ATP-dependent phosphofructokinase / diphosphate-dependent phosphofructokinase: NP064_07050.
- D-Fructose 1,6-bisphosphate <=> D-Glyceraldehyde 3-phosphate. D-Fructose 1,6-bisphosphate <=> Glycerone phosphate + D-Glyceraldehyde 3-phosphate (R01068, EC 4.1.2.13). Catalysed by fructose-bisphosphate aldolase, class II: fbaA (NP064_00995).
- D-Glyceraldehyde 3-phosphate <=> Glycerone phosphate (R01015, EC 5.3.1.1). Catalysed by triosephosphate isomerase (TIM): tpiA (NP064_07155).
- D-Fructose 1-phosphate <=> Glycerone phosphate + D-Glyceraldehyde (R02568, EC 4.1.2.13). Catalysed by fructose-bisphosphate aldolase, class II: fbaA.
- 1,4-beta-D-Mannan => D-Mannose. 1,4-beta-D-Mannan + (n-1) H2O <=> n D-Mannose (R01332, EC 3.2.1.78). Catalysed by mannan endo-1,4-beta-mannosidase: NP064_14475.
- D-Sorbitol <=> D-Fructose. D-Sorbitol + NAD+ <=> D-Fructose + NADH + H+ (R00875, EC 1.1.1.14). Catalysed by L-iditol 2-dehydrogenase: NP064_07410.
- alpha-D-Glucose <=> D-Fructose (R00878, EC 5.3.1.5). Catalysed by xylose isomerase: xylA (NP064_02760).
- D-Allose 6-phosphate <=> D-Allulose 6-phosphate (R09030, EC 5.3.1.6). Catalysed by ribose 5-phosphate isomerase B: NP064_10770.
- L-Fuconate => 2-Dehydro-3-deoxy-L-fuconate. L-Fuconate <=> 2-Dehydro-3-deoxy-L-fuconate + H2O (R03688, EC 4.2.1.68). Catalysed by L-fuconate dehydratase: NP064_02245.
- Mannitol <=> D-Fructose. Mannitol + NAD+ <=> D-Fructose + NADH + H+ (R00868, EC 1.1.1.67). Catalysed by mannitol 2-dehydrogenase: NP064_07320, NP064_15125.
- D-Mannitol 1-phosphate <=> Mannitol. D-Mannitol 1-phosphate + H2O <=> Mannitol + Orthophosphate (R02167, EC 3.1.3.22). Catalysed by mannitol-1-/sugar-/sorbitol-6-phosphatase: NP064_11455.

Compounds on the reference map, across all species
D-Fructose 6-phosphate; D-Fructose; GDP-mannose; Glycerone phosphate; D-Glyceraldehyde 3-phosphate; D-Mannose; (S)-Lactate; L-Sorbose; alpha-D-Glucose; D-Mannose 6-phosphate; GDP-L-fucose; D-Fructose 1,6-bisphosphate; Mannitol; (S)-Lactaldehyde; Mannan; L-Rhamnose; D-Glyceraldehyde; D-Mannose 1-phosphate; D-Mannitol 1-phosphate; beta-D-Fructose 2,6-bisphosphate; D-Sorbitol; L-Rhamnulose; GDP-D-mannuronate; L-Fucose; D-Fructose 1-phosphate; Sorbitol 6-phosphate; L-Fuculose 1-phosphate; L-Rhamnulose 1-phosphate; GDP-4-dehydro-6-deoxy-D-mannose; Fructan; D-Allose; L-Fuconate; L-Fuculose; (Alginate)n; L-Rhamnonate; L-Rhamnofuranose; 1,4-beta-D-Mannan; Sorbose 1-phosphate; D-Allose 6-phosphate; GDP-6-deoxy-D-talose; L-Fucose 1-phosphate; L-Rhamnono-1,4-lactone; GDP-6-deoxy-D-mannose; beta-D-Fructose 2-phosphate; 2-Dehydro-3-deoxy-L-fuconate; 2-Dehydro-3-deoxy-L-rhamnonate; (beta-D-Mannuronate)n; Oligouronide with 4-deoxy-alpha-L-erythro-hex-4-enopyranuronosyl group; ADP-mannose; 2-(alpha-D-Mannosyl)-3-phosphoglycerate; 2-O-(alpha-D-Mannosyl)-D-glycerate; L-Fucono-1,5-lactone; D-Allulose 6-phosphate; 2,4-Diketo-3-deoxy-L-fuconate; beta-L-Fucopyranose

Modules complete in this genome
- GDP-Man biosynthesis, Fru-6P => GDP-Man (M01000)

Related pathways
- Glycolysis / Gluconeogenesis; Galactose metabolism; Ascorbate and aldarate metabolism; Amino sugar and nucleotide sugar metabolism; Pyruvate metabolism
